Apoptosis - fly - Pteropus vampyrus (large flying fox)
KEGG pathway pvp04214
Organism: Pteropus vampyrus (large flying fox) (Eukaryotes > Animals > Mammals > Chiroptera)
The steps and any description are KEGG's general ones. This genome's genes are matched to them by orthology.
Class: Cellular Processes > Cell growth and death

Interactions and regulation (reference wiring, genes placed by orthology):
* ELF1/ELF2/ELF4 induces expression of CASP7.
* PRDX4/PRDX2 inhibits XIAP.
* XIAP inhibits CASP7 and TRAF4.
* CASP7 inhibits BTF3L4/BTF3, LMNB1/LMNB2, EIF5 and PARP1.
* TRAF4 activates MAP3K5.
* MAP3K5 indirectly activates MAPK8/MAPK10/MAPK9.
* MAPK8/MAPK10/MAPK9 activates JUN by phosphorylation.
* JUN induces expression of DUSP10.
* DUSP10 inhibits MAPK8/MAPK10/MAPK9.
* EIF2AK3 activates ATF4.
* ATF4 inhibits and represses expression of XIAP.
* HTRA2 inhibits XIAP.
* CASP8 activates CASP7.
* 105306141 [EGFR] activates KRAS.
* KRAS activates BRAF.
* BRAF activates MAPK1/MAPK3.
* The complex of STK3 + SAV1 + LATS1/LATS2 inhibits and represses expression of XIAP.
* ATM activates TP63.
* ATR activates TP63.
* TRAF6 activates the complex of TAB2 + MAP3K7.
* MAP3K7 activates MAP2K7 by phosphorylation.
* MAP2K7 activates MAPK8/MAPK10/MAPK9 by phosphorylation.

Genes:
* BTF3L4 (105298988): nascent polypeptide-associated complex subunit beta [K01527]
* BTF3 (105300488): nascent polypeptide-associated complex subunit beta [K01527]
* APAF1 (105288270): apoptotic protease-activating factor 1 [K02084]
* BOK (105302982): bcl-2-related ovarian killer protein [K02561]
* TRAF6 (105290063): TNF receptor-associated factor 6 [K03175; EC 2.3.2.27]
* EIF5 (105304447): translation initiation factor 5 [K03262]
* PRDX4 (105304391): peroxiredoxin-4 isoform X2 [K03386; EC 1.11.1.24]
* PRDX2 (105307168): peroxiredoxin-2 [K03386; EC 1.11.1.24]
* 105306141: epidermal growth factor receptor-like [K04361; EC 2.7.10.1]
* BRAF (105291659): serine/threonine-protein kinase B-raf isoform X1 [K04365; EC 2.7.11.1]
* MAPK1 (105289326): mitogen-activated protein kinase 1 isoform X2 [K04371; EC 2.7.11.24]
* MAPK3 (105304566): mitogen-activated protein kinase 3 isoform X1 [K04371; EC 2.7.11.24]
* ATF4 (105298070): cyclic AMP-dependent transcription factor ATF-4 [K04374]
* CASP7 (105291475): caspase-7 isoform X1 [K04397; EC 3.4.22.60]
* CASP8 (105298127): caspase-8 [K04398; EC 3.4.22.61]
* TAB2 (105289440): TGF-beta-activated kinase 1 and MAP3K7-binding protein 2 isoform X1 [K04404]
* STK3 (105300612): serine/threonine-protein kinase 3 isoform X1 [K04412]
* MAP3K5 (105289473): mitogen-activated protein kinase kinase kinase 5 [K04426; EC 2.7.11.25]
* MAP3K7 (105297002): mitogen-activated protein kinase kinase kinase 7 [K04427; EC 2.7.11.25]
* MAP2K7 (105307700): dual specificity mitogen-activated protein kinase kinase 7 [K04431; EC 2.7.12.2]
* MAPK8 (105288933): mitogen-activated protein kinase 8 isoform X1 [K04440; EC 2.7.11.24]
* MAPK10 (105289628): mitogen-activated protein kinase 10 [K04440; EC 2.7.11.24]
* MAPK9 (105299978): mitogen-activated protein kinase 9 isoform X1 [K04440; EC 2.7.11.24]
* JUN (105303436): transcription factor AP-1 [K04448]
* XIAP (105304241): E3 ubiquitin-protein ligase XIAP [K04725; EC 2.3.2.27]
* AIFM1 (105308313): apoptosis-inducing factor 1, mitochondrial isoform X1 [K04727; EC 1.-.-.-]
* ATM (105297463): serine-protein kinase ATM isoform X1 [K04728; EC 2.7.11.1]
* TSPO2 (105288413): translocator protein 2 [K05770]
* TSPO (105298014): translocator protein isoform X1 [K05770]
* MFN2 (105294358): mitofusin-2 [K06030; EC 3.6.5.-]
* ATR (105294975): serine/threonine-protein kinase ATR isoform X1 [K06640; EC 2.7.11.1]
* LMNB1 (105290906): lamin-B1 [K07611]
* LMNB2 (105300422): lamin-B2 isoform X1 [K07611]
* KRAS (105294059): GTPase KRas isoform X2 [K07827]
* RHOT1 (105291955): mitochondrial Rho GTPase 1 isoform X1 [K07870; EC 3.6.5.-]
* HTRA2 (105290726): serine protease HTRA2, mitochondrial [K08669; EC 3.4.21.108]
* 105293163: cytochrome c [K08738]
* LATS1 (105289435): serine/threonine-protein kinase LATS1 [K08791; EC 2.7.11.1]
* LATS2 (105292147): serine/threonine-protein kinase LATS2 [K08791; EC 2.7.11.1]
* EIF2AK3 (105302307): eukaryotic translation initiation factor 2-alpha kinase 3 isoform X1 [K08860; EC 2.7.11.1]
* ELF1 (105298457): ETS-related transcription factor Elf-1 isoform X1 [K09428]
* ELF2 (105301558): ETS-related transcription factor Elf-2 isoform X1 [K09428]
* ELF4 (105308312): ETS-related transcription factor Elf-4 isoform X1 [K09428]
* TRAF4 (105291906): TNF receptor-associated factor 4 isoform X1 [K09848]
* TP63 (105306509): tumor protein 63 isoform X1 [K10149]
* BIRC6 (105300068): baculoviral IAP repeat-containing protein 6 isoform X3 [K10586; EC 2.3.2.23]
* SAV1 (105310250): protein salvador homolog 1 [K16686]
* DNM1L (105294094): dynamin-1-like protein isoform X3 [K17065; EC 3.6.5.5]
* DUSP10 (105301688): dual specificity protein phosphatase 10 [K20216; EC 3.1.3.16, 3.1.3.48]
* PARP1 (105292609): LOW QUALITY PROTEIN: poly [ADP-ribose] polymerase 1 [K24070; EC 2.4.2.30]
